A KEGG organism pathway
Organism: Aotus nancymaae (Ma's night monkey) (Eukaryotes > Animals > Mammals > Primates)
Derived from the reference map by orthology, which does not show that the pathway is active here.

## Genes
- 105712625: carbonyl reductase 1 [K00079; EC 1.1.1.184, 1.1.1.189, 1.1.1.197]
- NAT1 (105705356): arylamine N-acetyltransferase [K00622; EC 2.3.1.5]
- 105731571: UDP-glucuronosyltransferase 2B19 isoform X1 [K00699; EC 2.4.1.17]
- 105731572: UDP-glucuronosyltransferase 2B4 isoform X1 [K00699; EC 2.4.1.17]
- 105731574: UDP-glucuronosyltransferase 2B7 [K00699; EC 2.4.1.17]
- 110569498: UDP-glucuronosyltransferase 1A9-like [K00699; EC 2.4.1.17]
- 135270973: UDP-glucuronosyltransferase 2B7-like [K00699; EC 2.4.1.17]
- GSTO2 (105708220): (RefSeq) glutathione S-transferase omega-2 isoform X1 [K00799; EC 2.5.1.18]
- GSTO1 (105708221): (RefSeq) glutathione S-transferase omega-1 isoform X1 [K00799; EC 2.5.1.18]
- 105709607: glutathione S-transferase A1 [K00799; EC 2.5.1.18]
- 105709611: glutathione S-transferase alpha-4-like [K00799; EC 2.5.1.18]
- 105709614: glutathione S-transferase A4 [K00799; EC 2.5.1.18]
- MGST2 (105710732): (RefSeq) microsomal glutathione S-transferase 2 isoform X1 [K00799; EC 2.5.1.18]
- 105713459: LOW QUALITY PROTEIN: glutathione S-transferase Mu 3-like [K00799; EC 2.5.1.18]
- 105714296: glutathione S-transferase A3-like [K00799; EC 2.5.1.18]
- 105718435: glutathione S-transferase theta-4 [K00799; EC 2.5.1.18]
- 105718453: glutathione S-transferase theta-1 isoform X1 [K00799; EC 2.5.1.18]
- 105718455: LOW QUALITY PROTEIN: glutathione S-transferase theta-2 [K00799; EC 2.5.1.18]
- 105721421: glutathione S-transferase Mu 3-like [K00799; EC 2.5.1.18]
- 105727904: glutathione S-transferase Mu 2 isoform X1 [K00799; EC 2.5.1.18]
- 105727905: glutathione S-transferase Mu 5 [K00799; EC 2.5.1.18]
- GSTM3 (105727907): (RefSeq) glutathione S-transferase Mu 3 isoform X1 [K00799; EC 2.5.1.18]
- MGST3 (105728500): (RefSeq) glutathione S-transferase 3, mitochondrial [K00799; EC 2.5.1.18]
- 110567126: glutathione S-transferase A3-like [K00799; EC 2.5.1.18]
- 110568499: glutathione S-transferase Mu 1 [K00799; EC 2.5.1.18]
- EPHX1 (105722319): microsomal epoxide hydrolase [K01253; EC 3.3.2.9]
- HPGDS (105707050): prostaglandin-H2 D-isomerase / glutathione transferase [K04097; EC 5.3.99.2, 2.5.1.18]
- CYP1B1 (105733181): cytochrome P450 family 1 subfamily B1 [K07410; EC 1.14.14.1]
- CYP2C76 (105708280): cytochrome P450 2C3-like [K07413; EC 1.14.14.1]
- CYP2E1 (105732195): cytochrome P450 family 2 subfamily E1 [K07415; EC 1.14.14.-]
- 105713139: bile-salt sulfotransferase [K11822; EC 2.8.2.14]
- SULT2A1 (105713148): bile-salt sulfotransferase [K11822; EC 2.8.2.14]
- 105726038: bile-salt sulfotransferase [K11822; EC 2.8.2.14]
- PTGS2 (105711770): prostaglandin-endoperoxide synthase 2 [K11987; EC 1.14.99.1]
- GSTK1 (105713748): glutathione S-transferase kappa 1 [K13299; EC 2.5.1.18]
- HSD11B1L (105705945): corticosteroid 11-beta-dehydrogenase isozyme 1 [K15680; EC 1.1.1.146]
- HSD11B1 (105722070): corticosteroid 11-beta-dehydrogenase isozyme 1 [K15680; EC 1.1.1.146]
- CYP2A6 (105723439): cytochrome P450 family 2 subfamily A13 [K17685; EC 1.14.14.1]
- CYP3A4 (105719456): cytochrome P450 family 3 subfamily A4 [K17689; EC 1.14.13.32, 1.14.14.55, 1.14.14.56, 1.14.14.57, 1.14.14.73, 1.14.14.-]
- CYP3A90 (105719457): cytochrome P450 family 3 subfamily A5 [K17690; EC 1.14.14.1]
- CYP3A5 (105719458): cytochrome P450 family 3 subfamily A5 [K17690; EC 1.14.14.1]
- CYP2C8 (105708272): cytochrome P450 family 2 subfamily C8 [K17718; EC 1.14.14.1]
- CYP2C18 (105718959): cytochrome P450 family 2 subfamily C18 [K17720; EC 1.14.14.1]
- 105704721: glutathione S-transferase P-like [K23790; EC 2.5.1.18]
- GSTP1 (105717624): (RefSeq) glutathione S-transferase P [K23790; EC 2.5.1.18]
- 135276350: glutathione S-transferase P-like [K23790; EC 2.5.1.18]

Name of this pathway: Chemical carcinogenesis - DNA adducts - Aotus nancymaae (Ma's night monkey)
KEGG pathway anan05204
Class: Human Diseases > Cancer: overview
